Organism: Streptomyces radiopugnans. Proteins placed by automatic annotation (unreviewed entries).

Sub-pathway: AMP from IMP
Step 1 of 2: adenylosuccinate synthase (EC 6.3.4.4). Genes: purA (SAMN05216481_12029, A0A1H9JZY2)
  IMP + L-aspartate + GTP = N(6)-(1,2-dicarboxyethyl)-AMP + GDP + phosphate + 2 H(+) [RHEA:15753]
Step 2 of 2: adenylosuccinate lyase (EC 4.3.2.2). Genes: SAMN05216481_104285 (A0A1H9DTZ7)
  (2S)-2-[5-amino-1-(5-phospho-beta-D-ribosyl)imidazole-4-carboxamido]succinate = 5-amino-1-(5-phospho-beta-D-ribosyl)imidazole-4-carboxamide + fumarate [RHEA:23920]
  N(6)-(1,2-dicarboxyethyl)-AMP = fumarate + AMP [RHEA:16853]

Pathway: AMP biosynthesis via de novo pathway (purine metabolism) in Streptomyces radiopugnans.
